Organism: Beta vulgaris
Source: MapMan bin assignment (PLAZA 5.0)

Genes assigned to this bin (113):
EL10Ac5g12420, EL10Ac5g10968, EL10Ac9g22143, EL10Ac6g13292, EL10Ac5g12422, EL10Ac7g17044, EL10Ac1g02240, EL10Ac3g07221, EL10Ac6g13290, EL10Ac5g10878, EL10Ac6g13680, EL10Ac2g04857, EL10Ac8g19238, EL10Ac1g01126, EL10Ac9g22052, EL10Ac8g19291, EL10Ac2g04474, EL10Ac3g07420, EL10Ac8g20390, EL10Ac3g05346, EL10Ac1g02392, EL10Ac3g06367, EL10Ac3g07488, EL10Ac6g15217, EL10Ac9g22086,
EL10Ac6g14374, EL10As7g23747, EL10Ac5g10769, EL10Ac6g13581, EL10Ac8g19192, EL10Ac3g06085, EL10Ac9g21368, EL10Ac8g20513, EL10Ac8g19378, EL10Ac3g05525, EL10Ac5g11196, EL10Ac1g01104, EL10Ac5g12386, EL10Ac9g22622, EL10Ac9g21441, EL10Ac8g18436, EL10Ac3g06983, EL10Ac9g21584, EL10Ac4g09031, EL10Ac6g14666, EL10Ac4g09142, EL10As7g23743, EL10Ac8g20391, EL10Ac3g04979, EL10Ac5g11301,
EL10Ac5g10623, EL10Ac5g10435, EL10As6g23659, EL10Ac8g18870, EL10Ac3g05757, EL10Ac7g17227, EL10Ac4g09570, EL10Ac4g09313, EL10Ac6g14580, EL10Ac6g13294, EL10Ac8g19952, EL10Ac6g15276, EL10Ac5g11457, EL10Ac3g07224, EL10Ac5g10470, EL10Ac5g12117, EL10Ac1g00203, EL10Ac6g13114, EL10Ac5g10975, EL10Ac1g02345, EL10Ac9g22142, EL10Ac6g14657, EL10Ac9g21165, EL10Ac3g07254, EL10Ac5g11322,
EL10Ac9g22260, EL10As5g23565, EL10Ac6g13293, EL10Ac3g05030, EL10Ac6g14503, EL10Ac9g21713, EL10Ac4g08030, EL10Ac3g07228, EL10Ac5g12680, EL10Ac2g02965, EL10Ac7g17818, EL10Ac1g00253, EL10Ac3g07220, EL10Ac6g15728, EL10Ac7g16410, EL10Ac5g12090, EL10As5g23562, EL10Ac3g04980, EL10Ac4g09473, EL10Ac5g10436, EL10Ac1g00126, EL10Ac1g00826, EL10Ac5g11088, EL10Ac1g00672, EL10Ac2g04431,
EL10As3g23338, EL10Ac6g14042, EL10Ac3g04978, EL10Ac3g05755, EL10Ac7g17962, EL10Ac3g06800, EL10Ac6g13391, EL10Ac4g10307, EL10Ac4g07986, EL10Ac1g00181, EL10As8g23900, EL10Ac3g05756, EL10Ac3g06978

MapMan bin: RNA biosynthesis > transcriptional regulation > transcription factor (bHLH)
Identifier: 15.5.30
Parent bin: RNA biosynthesis > transcriptional regulation
